A KEGG organism pathway
Organism: Micromonospora profundi (Prokaryotes > Bacteria > Actinomycetota > Micromonospora)
Projected from a reference pathway through KEGG orthologs, so not all of it need apply to this organism.
Only part of this genome's gene assignments is listed here.

Genes:
- Q3V37_11065: NADP-dependent isocitrate dehydrogenase [K00031; EC 1.1.1.42]
- Q3V37_19050: acyl-CoA dehydrogenase [K00232; EC 1.3.3.6]
- Q3V37_06755: hydroxymethylglutaryl-CoA lyase [K01640; EC 4.1.3.4]
- Q3V37_28745: hydroxymethylglutaryl-CoA lyase [K01640; EC 4.1.3.4]
- Q3V37_04285: CaiB/BaiF CoA-transferase family protein [K01796; EC 5.1.99.4]
- Q3V37_19170: CaiB/BaiF CoA-transferase family protein [K01796; EC 5.1.99.4]
- Q3V37_09755: AMP-binding protein [K01897; EC 6.2.1.3]
- Q3V37_15605: AMP-dependent synthetase/ligase [K01897; EC 6.2.1.3]
- Q3V37_16095: long-chain fatty acid--CoA ligase [K01897; EC 6.2.1.3]
- Q3V37_18310: AMP-binding protein [K01897; EC 6.2.1.3]
- Q3V37_02575: NUDIX domain-containing protein [K03426; EC 3.6.1.22]
- nudC (Q3V37_08070): NAD(+) diphosphatase [K03426; EC 3.6.1.22]
- nudC (Q3V37_11455): NAD(+) diphosphatase [K03426; EC 3.6.1.22]
- Q3V37_24085: catalase [K03781; EC 1.11.1.6]

The pathway described above: Peroxisome - Micromonospora profundi
KEGG pathway mprn04146
Class: Cellular Processes > Transport and catabolism
